A KEGG organism pathway
Organism: Malaciobacter molluscorum (Prokaryotes > Bacteria > Campylobacterota > Malaciobacter)
Derived from the reference map by orthology, which does not show that the pathway is active here.

[Reaction sequence 1]
1) Chorismate => 3-[(1-Carboxyvinyl)oxy]benzoate. Chorismate <=> 3-[(1-Carboxyvinyl)oxy]benzoate + H2O (R10666, EC 4.2.1.151). Catalysed by chorismate dehydratase: mqnA2 (AMOL_2330).
2) 3-[(1-Carboxyvinyl)oxy]benzoate => 6-Amino-6-deoxyfutalosine. S-Adenosyl-L-methionine + 3-[(1-Carboxyvinyl)oxy]benzoate + H2O <=> 6-Amino-6-deoxyfutalosine + L-Methionine + HCO3- (R10667, EC 2.5.1.120). Catalysed by aminodeoxyfutalosine synthase: AMOL_2449.
3) 6-Amino-6-deoxyfutalosine => Dehypoxanthine futalosine. 6-Amino-6-deoxyfutalosine + H2O <=> Dehypoxanthine futalosine + Adenine (R10668, EC 3.2.2.30). Catalysed by adenosylhomocysteine/aminodeoxyfutalosine nucleosidase: pfs (AMOL_2006).
4) Dehypoxanthine futalosine => Cyclic dehypoxanthine futalosine. Dehypoxanthine futalosine + S-Adenosyl-L-methionine <=> Cyclic dehypoxanthine futalosine + 5'-Deoxyadenosine + L-Methionine (R08588, EC 1.21.98.1). Catalysed by cyclic dehypoxanthinyl futalosine synthase: mqnC (AMOL_1446).
5) Cyclic dehypoxanthine futalosine => 1,4-Dihydroxy-6-naphthoate. Cyclic dehypoxanthine futalosine <=> 1,4-Dihydroxy-6-naphthoate + Glycerone (R08589, EC 4.1.99.29). Catalysed by 5,8-dihydroxy-2-naphthoate synthase: mqnD (AMOL_2630).

[Further reactions]
* 4-Hydroxybenzoate + all-trans-Polyprenyl diphosphate => 4-Hydroxy-3-polyprenylbenzoate. all-trans-Polyprenyl diphosphate + 4-Hydroxybenzoate <=> 4-Hydroxy-3-polyprenylbenzoate + Diphosphate (R05000, EC 2.5.1.39). Catalysed by 4-hydroxybenzoate polyprenyltransferase: ubiA (AMOL_0097).
* 2-Methoxy-6-all-trans-polyprenyl-1,4-benzoquinol => 5-Methoxy-2-methyl-3-(all-trans-polyprenyl)benzene-1,4-diol. S-Adenosyl-L-methionine + 2-Methoxy-6-all-trans-polyprenyl-1,4-benzoquinol <=> S-Adenosyl-L-homocysteine + 5-Methoxy-2-methyl-3-(all-trans-polyprenyl)benzene-1,4-diol (R09737, EC 2.1.1.201). Catalysed by demethylmenaquinone methyltransferase / 2-methoxy-6-polyprenyl-1,4-benzoquinol methylase: ubiE (AMOL_0475).
* Demethylmenaquinol => Menaquinol. Demethylmenaquinol + S-Adenosyl-L-methionine <=> Menaquinol + S-Adenosyl-L-homocysteine (R09736, EC 2.1.1.163). Catalysed by demethylmenaquinone methyltransferase / 2-methoxy-6-polyprenyl-1,4-benzoquinol methylase: ubiE.
* 4-Hydroxy-3-polyprenylbenzoate => 2-Polyprenylphenol. 2-Polyprenylphenol + CO2 <=> 4-Hydroxy-3-polyprenylbenzoate (R04985, EC 4.1.1.98). Catalysed by 4-hydroxy-3-polyprenylbenzoate decarboxylase: menA (AMOL_2348); flavin prenyltransferase: ubiX (AMOL_1686).
* 6-Amino-6-deoxyfutalosine => Futalosine. 6-Amino-6-deoxyfutalosine + H2O <=> Futalosine + Ammonia (R10695, EC 3.5.4.40). Catalysed by aminodeoxyfutalosine deaminase: AMOL_0531.
* 2-Polyprenyl-6-methoxy-1,4-benzoquinone + S-Adenosyl-L-methionine <=> 2-Polyprenyl-3-methyl-6-methoxy-1,4-benzoquinone + S-Adenosyl-L-homocysteine (R08774). Catalysed by demethylmenaquinone methyltransferase / 2-methoxy-6-polyprenyl-1,4-benzoquinol methylase: ubiE.

This pathway is Ubiquinone and other terpenoid-quinone biosynthesis - Malaciobacter molluscorum.
KEGG pathway amol00130
Class: Metabolism > Metabolism of cofactors and vitamins

[Modules complete in this genome]
* Menaquinone biosynthesis, modified futalosine pathway (M00931)
